Lactose degradation in Vagococcus acidifermentans

Class: Carbohydrate metabolism. Proteins placed by automatic annotation (unreviewed entries).

Sub-pathway: D-galactose 6-phosphate and beta-D-glucose from lactose 6-phosphate
Step 1 of 1: 6-phospho-beta-galactosidase (EC 3.2.1.85). Genes: CBF27_01710 (A0A430B2Z7)
  a 6-phospho-beta-D-galactoside + H2O = D-galactose 6-phosphate + an alcohol [RHEA:24568]
